RHOBTB1 GTPase cycle

Organism: Mus musculus
Source: Reactome R-MMU-9013422

Inferred computationally, by protein orthology, from the curated human pathway; names of forms and residue numbers follow that pathway's proteins.

PMID: 18298893, 32354068, 27314390

Parent pathway: RHOBTB GTPase Cycle

Steps in order:

Reaction 1: RHOBTB1 binds GTP
Equation: Rhobtb1 [endosome membrane] + GTP [cytosol] => RHOBTB1:GTP [endosome membrane]
Where:
  RHOBTB1:GTP = complex of Rhobtb1, GTP
PMID: 24608665, 31871319, 27314390
Followed by: step 2

Reaction 2: RHOBTB1 binds interacting proteins at the endosome membrane
Equation: RHOBTB1:GTP [endosome membrane] + RHOBTB1 interacting proteins [cytosol] => RHOBTB1:GTP:RHOBTB1 interacting proteins [endosome membrane]
Where:
  RHOBTB1 interacting proteins = any of CUL3, ROCK1, ROCK2, PDE5A, CCT2, CCT7, COPS2, COPS4, CPSF7, GPS1, HNRNPC, MYO6, RBBP6, RBMX, RNF20, SPEN, SRRM1, STK38, TRA2B, VIM, TXNL1
  RHOBTB1:GTP:RHOBTB1 interacting proteins = complex of RHOBTB1:GTP, RHOBTB1 interacting proteins
PMID: 18835386, 30896450, 31431478, 31871319

Genes (22): Cct2, Cct7, Cops2, Cops4, Cpsf7, Cul3, Gps1, Hnrnpc, Myo6, Pde5a, Rbbp6, Rbmx, Rhobtb1, Rnf20, Rock1, Rock2, Spen, Srrm1, Stk38, Tra2b, Txnl1, Vim